Organism: Streptomyces antimycoticus. Proteins placed by automatic annotation (unreviewed entries).

Sub-pathway: cob(II)yrinate a,c-diamide from precorrin-2 (aerobic route)
Step 9 of 10: hydrogenobyrinic acid a,c-diamide synthase (glutamine-hydrolyzing) (EC 6.3.5.9). Genes: cobB (SANT12839_027370, A0A4D4JYW9)
  hydrogenobyrinate + 2 L-glutamine + 2 ATP + 2 H2O = hydrogenobyrinate a,c-diamide + 2 L-glutamate + 2 ADP + 2 phosphate + 2 H(+) [RHEA:12544]

Sub-pathway: cob(II)yrinate a,c-diamide from sirohydrochlorin (anaerobic route)
Step 6 of 10: cobalt-precorrin-5B (C(1))-methyltransferase (EC 2.1.1.195). Genes: cbiD (SANT12839_085130, A0A4D4KEM6)
  Co-precorrin-5B + S-adenosyl-L-methionine = Co-precorrin-6A + S-adenosyl-L-homocysteine [RHEA:26285]

Sub-pathway: adenosylcobalamin from cob(II)yrinate a,c-diamide
Step 2 of 7: corrinoid adenosyltransferase (EC 2.5.1.17). Genes: SANT12839_064350 (A0A4D4KI38)
  2 cob(II)alamin + reduced [electron-transfer flavoprotein] + 2 ATP = 2 adenosylcob(III)alamin + 2 triphosphate + oxidized [electron-transfer flavoprotein] + 3 H(+) [RHEA:28671]
  2 cob(II)yrinate a,c diamide + reduced [electron-transfer flavoprotein] + 2 ATP = 2 adenosylcob(III)yrinate a,c-diamide + 2 triphosphate + oxidized [electron-transfer flavoprotein] + 3 H(+) [RHEA:11528]
Step 5 of 7: adenosylcobinamide-phosphate guanylyltransferase (EC 2.7.7.62); adenosylcobinamide kinase (EC 2.7.1.156). Genes: SANT12839_030530 (A0A4D4JZB7)
  adenosylcob(III)inamide phosphate + GTP + H(+) = adenosylcob(III)inamide-GDP + diphosphate [RHEA:22712]
  adenosylcob(III)inamide + GTP = adenosylcob(III)inamide phosphate + GDP + H(+) [RHEA:15765]
  adenosylcob(III)inamide + ATP = adenosylcob(III)inamide phosphate + ADP + H(+) [RHEA:15769]
Step 7 of 7: adenosylcobinamide-GDP ribazoletransferase (EC 2.7.8.26). Genes: cobS (SANT12839_030560, A0A4D4K1Z9)
  alpha-ribazole 5'-phosphate + adenosylcob(III)inamide-GDP = adenosylcob(III)alamin 5'-phosphate + GMP + H(+) [RHEA:23560]
  alpha-ribazole + adenosylcob(III)inamide-GDP = adenosylcob(III)alamin + GMP + H(+) [RHEA:16049]

Not placed at a step:
Other members. Genes: cobD (SANT12839_027330, A0A4D4JYF7), cobQ (SANT12839_027340, A0A4D4K1B0), SANT12839_077530 (A0A4D4KCJ2), SANT12839_085140 (A0A4D4KGU6), cobH (SANT12839_085160, A0A4D4KHI4), cobM (SANT12839_085120, A0A4D4KLR1), SANT12839_085150 (A0A4D4KP31), cobL (SANT12839_085110, A0A4D4KP36)

Pathway: adenosylcobalamin biosynthesis (cofactor biosynthesis) in Streptomyces antimycoticus.
